UMP biosynthesis via de novo pathway in Acidithrix ferrooxidans

Class: Pyrimidine metabolism. Proteins placed by automatic annotation (unreviewed entries).

Sub-pathway: (S)-dihydroorotate from bicarbonate
Step 1 of 3: carbamoyl-phosphate synthase (glutamine-hydrolyzing) (EC 6.3.5.5); glutaminase (EC 3.5.1.2). Genes: carA (AXFE_23720, A0A0D8HFU0)
  hydrogencarbonate + L-glutamine + 2 ATP + H2O = carbamoyl phosphate + L-glutamate + 2 ADP + phosphate + 2 H(+) [RHEA:18633]
  L-glutamine + H2O = L-glutamate + NH4(+) [RHEA:15889]
Step 1 of 3: carbamoyl-phosphate synthase (glutamine-hydrolyzing) (EC 6.3.5.5); carbamoyl-phosphate synthase (ammonia) (EC 6.3.4.16). Genes: carB (AXFE_23730, A0A0D8HFX6)
  hydrogencarbonate + L-glutamine + 2 ATP + H2O = carbamoyl phosphate + L-glutamate + 2 ADP + phosphate + 2 H(+) [RHEA:18633]
  hydrogencarbonate + NH4(+) + 2 ATP = carbamoyl phosphate + 2 ADP + phosphate + 2 H(+) [RHEA:18029]
Step 2 of 3: aspartate carbamoyltransferase (EC 2.1.3.2). Genes: pyrB (AXFE_23700, A0A0D8HI81)
  carbamoyl phosphate + L-aspartate = N-carbamoyl-L-aspartate + phosphate + H(+) [RHEA:20013]

Sub-pathway: UMP from orotate
Step 1 of 2: orotate phosphoribosyltransferase (EC 2.4.2.10). Genes: pyrE (AXFE_11890, A0A0D8HJH5)
  orotidine 5'-phosphate + diphosphate = orotate + 5-phospho-alpha-D-ribose 1-diphosphate [RHEA:10380]
Step 2 of 2: orotidine-5'-phosphate decarboxylase (EC 4.1.1.23). Genes: pyrF (AXFE_23760, A0A0D8HG53)
  orotidine 5'-phosphate + H(+) = UMP + CO2 [RHEA:11596]

Not placed at a step:
Member. Genes: pyrDB (AXFE_23740, A0A0D8HFP9)
  (S)-dihydroorotate + A = orotate + AH2 [RHEA:18073]
